Fatty acid biosynthesis in Ammonifex thiophilus

Class: Lipid metabolism. Proteins placed by automatic annotation (unreviewed entries).

Member: beta-ketoacyl-[acyl-carrier-protein] synthase III (EC 2.3.1.180); branched-chain beta-ketoacyl-[acyl-carrier-protein] synthase (EC 2.3.1.300). Genes: fabH (DXX99_04765, A0A3D8P5N6)
  malonyl-[ACP] + acetyl-CoA + H(+) = 3-oxobutanoyl-[ACP] + CO2 + CoA [RHEA:12080]
  2-methylpropanoyl-CoA + malonyl-[ACP] + H(+) = 4-methyl-3-oxopentanoyl-[ACP] + CO2 + CoA [RHEA:42268]
  3-methylbutanoyl-CoA + malonyl-[ACP] + H(+) = 5-methyl-3-oxohexanoyl-[ACP] + CO2 + CoA [RHEA:42272]
  (2S)-2-methylbutanoyl-CoA + malonyl-[ACP] + H(+) = (4S)-4-methyl-3-oxohexanoyl-[ACP] + CO2 + CoA [RHEA:42276]
Member: 3-oxoacyl-[acyl-carrier-protein] reductase (EC 1.1.1.100). Genes: fabG (DXX99_04755, A0A3D8P3Y2)
  a (3R)-hydroxyacyl-[ACP] + NADP(+) = a 3-oxoacyl-[ACP] + NADPH + H(+) [RHEA:17397]
Member: beta-ketoacyl-[acyl-carrier-protein] synthase I (EC 2.3.1.41); beta-ketoacyl-[acyl-carrier-protein] synthase II (EC 2.3.1.179). Genes: fabF (DXX99_04745, A0A3D8P3Z6)
  a fatty acyl-[ACP] + malonyl-[ACP] + H(+) = a 3-oxoacyl-[ACP] + holo-[ACP] + CO2 [RHEA:22836]
  (9Z)-hexadecenoyl-[ACP] + malonyl-[ACP] + H(+) = 3-oxo-(11Z)-octadecenoyl-[ACP] + holo-[ACP] + CO2 [RHEA:55040]
Other members. Genes: oadA (DXX99_06165, A0A3D8P323), acpP (DXX99_04750, A0A3D8P638)
